One subsystem of EMBL GEMs Aestuariimicrobium kwangyangense DSM 21549, a genome-scale metabolic model of Aestuariimicrobium kwangyangense DSM 21549: 6 reactions and 1 gene.
The model file names no subsystems; reactions are grouped by the subsystem or pathway that their identifiers have in BiGG, VMH, KEGG or MetaCyc, so a group may be only a fragment of its pathway.

- ATP + 9 CoA + 7 FAD + 8 H2O + 8 NAD+ + Octadecenoate (n-C18:1) => 9 Acetyl-CoA + AMP + 7 FADH2 + 8 H+ + 8 NADH + Diphosphate in the cytosol. FAO10, no gene assigned.
- Dodecanoate (n-C12:0) + 3 H+ + Malonyl-CoA + 2 NADPH => CO2 + CoA + H2O + 2 NADP+ + Tetradecanoate (n-C14:0) in the cytosol. Fatty acid synthase  n C140 (EC 2.3.1.85), encoded by WP_022910500.1.
- H2O + Phosphatidyl 1D myo inositol => 1,2-Diacyl-sn-glycerol (dihexadecanoyl, n-C16:0) + H+ + 1D-myo-Inositol 1-phosphate in the cytosol. PLCD, no gene assigned.
- H2O + Phosphatidylethanolamine (dihexadecanoyl, n-C16:0) => 2-Acyl-sn-glycero-3-phosphoethanolamine (n-C16:0) + H+ + Hexadecanoate (n-C16:0) in the cytosol. PLIPA1E160 (EC 3.1.1.32), no gene assigned.
- H2O + Phosphatidylethanolamine (dioctadecanoyl, n-C18:0) => 2-Acyl-sn-glycero-3-phosphoethanolamine (n-C18:0) + H+ + Octadecanoate (n-C18:0) in the cytosol. PLIPA1E180 (EC 3.1.1.32), no gene assigned.
- 3 H+ + Malonyl-CoA + 2 NADPH + Octadecanoate (n-C18:0) => CO2 + CoA + H2O + 2 NADP+ + Arachidic acid in the cytosol. FAS200, no gene assigned.

Subsystem: Fatty Acid Metabolism